Glycosaminoglycan degradation - Lepidochelys kempii (Atlantic ridley)
KEGG pathway lkp00531
Organism: Lepidochelys kempii (Atlantic ridley) (Eukaryotes > Animals > Reptiles > Testudines)
Derived from the reference map by orthology, which does not show that the pathway is active here.
Only part of this genome's gene assignments is listed here.
Class: Metabolism > Glycan biosynthesis and metabolism

[Heparan sulfate degradation (module M00078, complete in this genome)]
1) Heparan sulfate <=> (GlcA)2 (GlcN)1 (GlcNAc)1 (LIdoA)1 (S)4. Heparan sulfate + H2O <=> Heparan sulfate + G13034 (R07811, EC 3.2.1.166, 3.2.1.-). Catalysed by heparanase: HPSE (140910187); heparanase 2: HPSE2 (140915125).
2) (GlcA)2 (GlcN)1 (GlcNAc)1 (LIdoA)1 (S)4 => (GlcA)2 (GlcN)1 (GlcNAc)1 (LIdoA)1 (S)3. G13034 + H2O <=> G13035 + Sulfate (R07812, EC 3.1.6.13). Catalysed by iduronate 2-sulfatase: IDS (140916719).
3) (GlcA)2 (GlcN)1 (GlcNAc)1 (LIdoA)1 (S)3 => (GlcA)2 (GlcN)1 (GlcNAc)1 (S)3. G13035 + H2O <=> G13036 + L-Iduronic acid (R07813, EC 3.2.1.76). Catalysed by L-iduronidase: IDUA (140911850).
4) (GlcA)2 (GlcN)1 (GlcNAc)1 (S)3 => (GlcA)2 (GlcN)1 (GlcNAc)1 (S)2. G13036 + H2O <=> G13037 + Sulfate (R07814, EC 3.10.1.1). Catalysed by N-sulfoglucosamine sulfohydrolase: SGSH (140897966).
5) (GlcA)2 (GlcN)1 (GlcNAc)1 (S)2 => (GlcA)2 (GlcNAc)2 (S)2. Acetyl-CoA + G13037 <=> CoA + G13038 (R07815, EC 2.3.1.78). Catalysed by heparan-alpha-glucosaminide N-acetyltransferase: HGSNAT (140910097).
6) (GlcA)2 (GlcNAc)2 (S)2 => (GlcA)2 (GlcNAc)1 (S)2. G13038 + H2O <=> G13039 + N-Acetyl-D-glucosamine (R07816, EC 3.2.1.50). Catalysed by alpha-N-acetylglucosaminidase: NAGLU (140903834).
7) (GlcA)2 (GlcNAc)1 (S)2 => (GlcA)2 (GlcNAc)1 (S)1. Reaction R07817.
8) (GlcA)2 (GlcNAc)1 (S)1 => (GlcA)1 (GlcNAc)1 (S)1. G13040 + H2O <=> G09660 + D-Glucuronate (R07818, EC 3.2.1.31). Catalysed by beta-glucuronidase: GUSB (140899749).
9) (GlcA)1 (GlcNAc)1 (S)1 => (GlcA)1 (GlcNAc)1. G09660 + H2O <=> G02632 + Sulfate (R07819, EC 3.1.6.14). Catalysed by N-acetylglucosamine-6-sulfatase: 140903496, GNS (140905152).

[Dermatan sulfate degradation (module M00076, complete in this genome)]
1) Dermatan sulfate => (GalNAc)2 (GlcA)1 (LIdoA)1 (S)3. Reaction R07820.
2) (GalNAc)2 (GlcA)1 (LIdoA)1 (S)3 => (GalNAc)2 (GlcA)1 (LIdoA)1 (S)2. G13041 + H2O <=> G13042 + Sulfate (R07821, EC 3.1.6.13). Catalysed by iduronate 2-sulfatase: IDS.
3) (GalNAc)2 (GlcA)1 (LIdoA)1 (S)2 => (GalNAc)2 (GlcA)1 (S)2. G13042 + H2O <=> G12336 + L-Iduronic acid (R07822, EC 3.2.1.76). Catalysed by L-iduronidase: IDUA.
4) (GalNAc)2 (GlcA)1 (S)2 => (GalNAc)2 (GlcA)1 (S)1. G12336 + H2O <=> G13043 + Sulfate (R07823, EC 3.1.6.12). Catalysed by arylsulfatase B: ARSB (140911328).
5) (GalNAc)2 (GlcA)1 (S)1 => DWA-2. G13043 + H2O <=> DWA-2 + N-Acetylgalactosamine (R07824, EC 3.2.1.35). Catalysed by hyaluronoglucosaminidase: HYAL2 (140914544).

[Keratan sulfate degradation (module M00079, complete in this genome)]
1) Keratan sulfate => (Gal)2 (GlcNAc)2 (S)3. Reaction R07805.
2) (Gal)2 (GlcNAc)2 (S)3 => (Gal)2 (GlcNAc)2 (S)2. G01945 + H2O <=> G01977 + Sulfate (R07806, EC 3.1.6.4). Catalysed by N-acetylgalactosamine-6-sulfatase: GALNS (140896418).
3) (Gal)2 (GlcNAc)2 (S)2 => (Gal)1 (GlcNAc)2 (S)2. G01977 + H2O <=> G13073 + D-Galactose (R07807, EC 3.2.1.23). Catalysed by beta-galactosidase: GLB1 (140907343).
4) (Gal)1 (GlcNAc)2 (S)2 => (Gal)1 (GlcNAc)2 (S)1. G13073 + H2O <=> G13074 + Sulfate (R07808, EC 3.1.6.14). Catalysed by N-acetylglucosamine-6-sulfatase: 140903496, GNS.
5) (Gal)1 (GlcNAc)2 (S)1 => (Gal)1 (GlcNAc)1 (S)1. Reaction R07809.

[Further reactions]
- (GalNAc)2 (GlcA)1 (S)2 => DWA-2. G12336 + H2O <=> DWA-2 + N-Acetylgalactosamine 4-sulfate (R07825, EC 3.2.1.35). Catalysed by hyaluronoglucosaminidase: HYAL2.
- Hyaluronic acid => (GlcA)2 (GlcNAc)2. Hyaluronic acid + H2O <=> Hyaluronic acid + G00526 (R10905, EC 3.2.1.35). Catalysed by hyaluronoglucosaminidase: HYAL2.
- (GlcA)2 (GlcNAc)2 => (GlcA)1 (GlcNAc)2. G00526 + H2O <=> G00711 + D-Glucuronate (R10830, EC 3.2.1.31). Catalysed by beta-glucuronidase: GUSB.

[Modules complete in this genome]
- Dermatan sulfate degradation (M00076)
- Chondroitin sulfate degradation (M00077)
- Heparan sulfate degradation (M00078)
- Keratan sulfate degradation (M00079)
